Organism: Triticum aestivum
Source: MapMan bin assignment (PLAZA 5.0)

Substrate-to-CDC48 bridging factor (3):
LOC123048952, LOC123124219, LOC123181354

MapMan bin: Protein homeostasis > ubiquitin-proteasome system > membrane-associated protein degradation > lipid droplet-associated protein degradation (LDAD)
Identifier: 19.2.4.4
Parent bin: Protein homeostasis > ubiquitin-proteasome system > membrane-associated protein degradation
Child terms with annotated genes: Protein homeostasis > ubiquitin-proteasome system > membrane-associated protein degradation > lipid droplet-associated protein degradation (LDAD) > substrate-to-CDC48 bridging factor (PUX10) (3)
